One subsystem of EMBL GEMs Sebaldella termitidis ATCC 33386, a genome-scale metabolic model of Sebaldella termitidis ATCC 33386: 3 reactions and 2 genes.
The model file names no subsystems; reactions are grouped by the subsystem or pathway that their identifiers have in BiGG, VMH, KEGG or MetaCyc, so a group may be only a fragment of its pathway.

1. L-2,3,4,5-tetrahydrodipicolinate N2-acetyltransferase, EC 2.3.1.89
   Acetyl-CoA + H2O + 2,3,4,5-Tetrahydrodipicolinate -> CoA + N-Acetyl-L-2-amino-6-oxopimelate  (cytosol)
   Genes: WP_012862401.1

2. E N-acetyl-L,L-diaminopimelate aminotransferase, EC 2.6.1.-
   L-Glutamate + N-Acetyl-L-2-amino-6-oxopimelate <-> 2-Oxoglutarate + N6-Acetyl-LL-2,6-diaminoheptanedioate  (cytosol)
   Genes: WP_012861358.1

3. N-acetyl-L,L-diaminopimelate deacetylase, EC 3.5.1.47
   H2O + N6-Acetyl-LL-2,6-diaminoheptanedioate <-> LL-2,6-Diaminoheptanedioate + Acetate  (cytosol)

Genes: WP_012861358.1, WP_012862401.1

Subsystem: Lysine biosynthesis